MapMan bin: Amino acid metabolism > degradation > aromatic amino acid > tyrosine > homogentisate dioxygenase
Species: Phyllostachys edulis
Database: MapMan bin assignment (PLAZA 5.0)
Identifier: 4.2.8.4.2
Parent bin: Amino acid metabolism > degradation > aromatic amino acid > tyrosine

Genes assigned to this bin (1):
- PH02Gene20087
